Organism: Escherichia coli O127:H6 str. E2348/69. Proteins placed by automatic annotation (unreviewed entries).

Sub-pathway: glycerone phosphate from sn-glycerol 3-phosphate (anaerobic route)
Step 1 of 1: glycerol-3-phosphate dehydrogenase (EC 1.1.5.3). Genes: glpA (E2348C_2384, B7UFQ2)
  a quinone + sn-glycerol 3-phosphate = dihydroxyacetone phosphate + a quinol [RHEA:18977]

Pathway: glycerol degradation via glycerol kinase pathway (polyol metabolism) in Escherichia coli O127:H6 str. E2348/69.
